# Protein translocation > chloroplast > inner envelope TIC translocation system > AAA-ATPase motor complex > malate dehydrogenase component

Organism: Daucus carota
Source: MapMan bin assignment (PLAZA 5.0)

Genes assigned to this bin (2):
- DCAR_016565
- DCAR_026053

Identifier: 23.1.3.4.3
Parent bin: Protein translocation > chloroplast > inner envelope TIC translocation system > AAA-ATPase motor complex
